MapMan bin: Carbohydrate metabolism > oligosaccharide metabolism > galactinol synthase
Species: Solanum lycopersicum
Database: MapMan bin assignment (MapMan store resource 539)
Identifier: 3.4.1
Parent bin: Carbohydrate metabolism > oligosaccharide metabolism

Genes assigned to this bin (4):
GolS-1, GolS2, LOC101244339, LOC101261450
